One subsystem of EMBL GEMs Halomonas taeanensis BH539, a genome-scale metabolic model of Halomonas taeanensis BH539: 7 reactions and 8 genes.
The model file names no subsystems; reactions are grouped by the subsystem or pathway that their identifiers have in BiGG, VMH, KEGG or MetaCyc, so a group may be only a fragment of its pathway.

- Isocitrate => Glyoxylate + Succinate in the cytosol. Isocitrate lyase (EC 4.1.3.1), encoded by WP_092526157.1.
- Acetyl-CoA + Glyoxylate + H2O => CoA + H+ + L-Malate in the cytosol. Malate synthase (EC 2.3.3.9), encoded by WP_092526602.1.
- L-Malate + NAD+ => CO2 + NADH + Pyruvate in the cytosol. Malic enzyme (NAD) (EC 1.1.1.39), encoded by WP_092522905.1 or WP_092522996.1.
- H2O + Diphosphate => H+ + 2 Phosphate in the cytosol. Inorganic diphosphatase (EC 3.6.1.1), encoded by WP_092522057.1 or WP_092527356.1.
- H2O + Inorganic triphosphate => H+ + Phosphate + Diphosphate in the cytosol. Inorganic triphosphatase (EC 3.6.1.25), encoded by WP_092522057.1.
- CO2 + H2O + Phosphoenolpyruvate => H+ + Oxaloacetate + Phosphate in the cytosol. Phosphoenolpyruvate carboxylase (EC 4.1.1.31), encoded by WP_092524479.1.
- ATP + Oxaloacetate => ADP + CO2 + Phosphoenolpyruvate in the cytosol. Phosphoenolpyruvate carboxykinase (EC 4.1.1.49), encoded by WP_092522149.1.

Subsystem: Anaplerotic Reactions